# RNA biosynthesis > RNA polymerase II-dependent transcription > transcription initiation > SNAP snRNA transcription factor complex > component SNAPC3/SRD2

Organism: Spirodela polyrhiza
Source: MapMan bin assignment (MapMan store resource 545)

Genes assigned to this bin (1):
- spipo19g0035300

Identifier: 15.3.3.7.2
Parent bin: RNA biosynthesis > RNA polymerase II-dependent transcription > transcription initiation > SNAP snRNA transcription factor complex
